Path2Models BMID000000142517: genome-scale metabolic model of Gorilla gorilla gorilla
Generated automatically from KEGG and MetaCyc with the SuBliMinaL Toolbox for the Path2Models project (PMID 24180668). The file also holds 1729 placeholder transport steps without genes, one for each metabolite, which are not listed.

The model has 1843 reactions, 3400 metabolites and 1380 genes. Metabolites by compartment: intracellular 1684, extracellular 1683, biomass 33.
The model assigns no subsystems; reactions are grouped by the KEGG pathway of their KEGG reaction, so a group may be only a fragment of its pathway. Arrows are two-way because the pipeline did not curate directions.

Subsystems (reactions, genes):
- Purine metabolism: 102, 162
- Steroid hormone biosynthesis: 93, 37
- Pyrimidine metabolism: 82, 99
- Metabolism of xenobiotics by cytochrome P450: 72, 51
- Arginine and proline metabolism: 57, 56
- Tyrosine metabolism: 52, 36
- Glycosphingolipid biosynthesis - lacto and neolacto series: 48, 24
- Drug metabolism - cytochrome P450: 48, 49
- Glycerophospholipid metabolism: 47, 86
- Fatty acid biosynthesis: 46, 19
- Amino sugar and nucleotide sugar metabolism: 45, 53
- Primary bile acid biosynthesis: 44, 16
- Glycolysis / Gluconeogenesis: 41, 71
- Tryptophan metabolism: 41, 40
- Valine, leucine and isoleucine degradation: 39, 47
- Glycine, serine and threonine metabolism: 37, 40
- Arachidonic acid metabolism: 37, 62
- Pyruvate metabolism: 36, 55
- Fatty acid degradation: 36, 45
- Alanine, aspartate and glutamate metabolism: 35, 33
- Inositol phosphate metabolism: 34, 65
- Steroid biosynthesis: 34, 19
- N-Glycan biosynthesis: 33, 47
- Fatty acid elongation: 32, 39
- Biosynthesis of unsaturated fatty acids: 31, 24
- Sphingolipid metabolism: 31, 43
- Cysteine and methionine metabolism: 30, 35
- Drug metabolism - other enzymes: 30, 34
- One carbon pool by folate: 28, 18
- Carbon fixation pathways in prokaryotes: 27, 53
- Glutathione metabolism: 27, 48
- Citrate cycle (TCA cycle): 26, 31
- Starch and sucrose metabolism: 26, 38
- Galactose metabolism: 26, 31
- Glyoxylate and dicarboxylate metabolism: 25, 32
- Lysine degradation: 24, 53
- Aminoacyl-tRNA biosynthesis: 24, 41
- Glycosphingolipid biosynthesis - ganglio series: 24, 13
- beta-Alanine metabolism: 23, 29
- Porphyrin and chlorophyll metabolism: 23, 30
- Folate biosynthesis: 23, 13
- Retinol metabolism: 23, 47
- Fructose and mannose metabolism: 22, 32
- Butanoate metabolism: 22, 37
- Ubiquinone and other terpenoid-quinone biosynthesis: 22, 13
- Nicotinate and nicotinamide metabolism: 22, 26
- Pentose phosphate pathway: 21, 25
- Propanoate metabolism: 21, 27
- Reactions with no subsystem: 21, 35
- Methane metabolism: 20, 39
- Carbon fixation in photosynthetic organisms: 18, 30
- Glycerolipid metabolism: 18, 55
- Glycosaminoglycan degradation: 18, 19
- Pantothenate and CoA biosynthesis: 17, 19
- Histidine metabolism: 17, 25
- Terpenoid backbone biosynthesis: 16, 21
- Various types of N-glycan biosynthesis: 16, 29
- Ether lipid metabolism: 16, 44
- Phenylalanine metabolism: 15, 21
- Other types of O-glycan biosynthesis: 14, 23
- Pentose and glucuronate interconversions: 13, 19
- Selenocompound metabolism: 13, 18
- Vitamin B6 metabolism: 13, 5
- Caffeine metabolism: 12, 6
- Glycosylphosphatidylinositol(GPI)-anchor biosynthesis: 11, 18
- Cyanoamino acid metabolism: 10, 9
- Mucin type O-Glycan biosynthesis: 10, 26
- Glycosphingolipid biosynthesis - globo series: 10, 13
- alpha-Linolenic acid metabolism: 9, 24
- Taurine and hypotaurine metabolism: 8, 14
- Phenylalanine, tyrosine and tryptophan biosynthesis: 8, 5
- Sulfur metabolism: 7, 7
- Lysine biosynthesis: 7, 5
- Tropane, piperidine and pyridine alkaloid biosynthesis: 7, 8
- Riboflavin metabolism: 7, 12
- Ascorbate and aldarate metabolism: 6, 13
- Isoquinoline alkaloid biosynthesis: 6, 11
- Nitrogen metabolism: 6, 5
- Valine, leucine and isoleucine biosynthesis: 6, 3
- Glycosaminoglycan biosynthesis - heparan sulfate / heparin: 6, 7
- Thiamine metabolism: 6, 4
- Chloroalkane and chloroalkene degradation: 6, 5
- Synthesis and degradation of ketone bodies: 5, 9
- Glycosaminoglycan biosynthesis - chondroitin sulfate / dermatan sulfate: 5, 9
- Biotin metabolism: 5, 3
- Lipoic acid metabolism: 5, 3
- D-Glutamine and D-glutamate metabolism: 4, 4
- Betalain biosynthesis: 4, 4
- Styrene degradation: 4, 6
- Streptomycin biosynthesis: 4, 10
- Linoleic acid metabolism: 4, 30
- Benzoate degradation: 3, 6
- Glucosinolate biosynthesis: 3, 3
- D-Arginine and D-ornithine metabolism: 3, 1
- Sesquiterpenoid and triterpenoid biosynthesis: 3, 2
- Phenylpropanoid biosynthesis: 3, 1
- Steroid degradation: 2, 5
- Phosphonate and phosphinate metabolism: 2, 3
- Chlorocyclohexane and chlorobenzene degradation: 2, 1
- Caprolactam degradation: 2, 4
- Aminobenzoate degradation: 1, 3
- Insect hormone biosynthesis: 1, 1
- Novobiocin biosynthesis: 1, 4
- Indole alkaloid biosynthesis: 1, 1
- Butirosin and neomycin biosynthesis: 1, 5
- Tetracycline biosynthesis: 1, 2
- Aflatoxin biosynthesis: 1, 2
- Polyketide sugar unit biosynthesis: 1, 1
- Biosynthesis of vancomycin group antibiotics: 1, 1
- Zeatin biosynthesis: 1, 1
- Bisphenol degradation: 1, 3
- Fluorobenzoate degradation: 1, 1
- Carotenoid biosynthesis: 1, 1

Biomass reaction BIOMASS_REACTION: glycine + L-tyrosine zwitterion + L-aspartate(1-) + L-lysinium(1+) + L-threonine zwitterion + L-isoleucine zwitterion + L-leucine zwitterion + L-valine zwitterion + L-argininium(1+) + L-asparagine zwitterion + glutamate(1-) + L-glutamine zwitterion + L-proline + L-histidine zwitterion + L-alanine zwitterion + L-serine + L-cysteine zwitterion + L-methionine zwitterion + L-phenylalanine + L-tryptophan zwitterion + AMP + GMP(3-) + CMP + UMP(2-) + dAMP + dGMP(2-) + dCMP(2-) + dTMP + glycogen + ATP => ADP + phosphate + biomass